# Lipid metabolism > fatty acid biosynthesis > acetyl-CoA carboxylation > monomeric acetyl-CoA carboxylase

Organism: Coffea canephora
Source: MapMan bin assignment (PLAZA 5.0)

Genes assigned to this bin (1):
- Cc10_g05850

Identifier: 5.1.3.1
Parent bin: Lipid metabolism > fatty acid biosynthesis > acetyl-CoA carboxylation
